RNA biosynthesis > RNA polymerase II-dependent transcription > transcription initiation > TFIIh basal transcription factor complex > core module > component SSL1
Zea mays, MapMan bin assignment (MapMan store resource 537)

Identifier: 15.3.3.5.1.2
Parent bin: RNA biosynthesis > RNA polymerase II-dependent transcription > transcription initiation > TFIIh basal transcription factor complex > core module

Genes assigned to this bin (1):
- LOC100274342 (General transcription factor IIH subunit 2)
